Malonyl-CoA biosynthesis in Calidris pygmaea

Class: Lipid metabolism. Proteins placed by automatic annotation (unreviewed entries).

Other members. Genes: ENSCPGG00000007575.1 (A0A8C3KFC7), ENSCPGG00000011472.1 (A0A8C3KG71)
